MapMan bin: Protein homeostasis > ubiquitin-proteasome system > ubiquitin-fold protein deconjugation > RUB deconjugation > COP9 signalosome complex > component CSN2
Species: Spirodela polyrhiza
Database: MapMan bin assignment (MapMan store resource 545)
Identifier: 19.2.3.3.1.2
Parent bin: Protein homeostasis > ubiquitin-proteasome system > ubiquitin-fold protein deconjugation > RUB deconjugation > COP9 signalosome complex

Genes assigned to this bin (1):
- spipo29g0006900
